RNA processing > RNA modification > N6-threonylcarbamoylation > tRNA adenine-N6-methyltransferase
Acer truncatum, MapMan bin assignment (PLAZA 5.0)

Identifier: 16.5.2.4
Parent bin: RNA processing > RNA modification > N6-threonylcarbamoylation

Genes assigned to this bin (1):
- Atru.chr7.558
